EIF5A hypusination in Serilophus lunatus

Class: Protein modification. Proteins placed by automatic annotation (unreviewed entries).

Member: deoxyhypusine monooxygenase (EC 1.14.99.29). Genes: Dohh (SERLUN_R04969, A0A7L1CSL2)
  [eIF5A protein]-deoxyhypusine + AH2 + O2 = [eIF5A protein]-hypusine + A + H2O [RHEA:14101]
